# Rarres2
Organism: Mus musculus (translated from human by orthology)
Evidence: text mining, prediction, high-throughput screens or automatic expansion of pathway diagrams; not curated as such by hand
Identifier: A0A0N4SVV4

Text-mined or predicted regulation:
1. Klf15 (Krueppel-like factor 15) induces transcription of Rarres2 [GEREDB; PMID 20663411]
2. Nr3c2 induces transcription of Rarres2 [GEREDB; PMID 19939912]
3. Transcription factors without a cited paper, each regulates transcription of Rarres2: Ctcf, Egr1, Gata3, Hnf4a, Prdm14 [PAZAR, DoRothEA confidence D]